Pathway: Pantothenate and CoA biosynthesis - Candidatus Protochlamydia amoebophila
KEGG pathway pcu00770
Organism: Candidatus Protochlamydia amoebophila (Prokaryotes > Bacteria > Chlamydiota > Protochlamydia)
Derived from the reference map by orthology, which does not show that the pathway is active here.
Class: Metabolism > Metabolism of cofactors and vitamins

Reactions
- Dephospho-CoA => CoA. ATP + Dephospho-CoA <=> ADP + CoA (R00130, EC 2.7.1.24). Catalysed by dephospho-CoA kinase: PC_RS01075.
- Pantetheine 4'-phosphate <=> Dephospho-CoA. Dephospho-CoA + H2O <=> Pantetheine 4'-phosphate + AMP (R03036, EC 3.6.1.9). Catalysed by nucleoside triphosphate diphosphatase: PC_RS03445.
- CoA + Apo-[acyl-carrier protein] => Acyl-carrier protein + Adenosine 3',5'-bisphosphate. CoA + Apo-[acyl-carrier protein] <=> Adenosine 3',5'-bisphosphate + Acyl-carrier protein (R01625, EC 2.7.8.7). Catalysed by holo-[acyl-carrier protein] synthase: PC_RS08195.
